A KEGG organism pathway
Organism: Acinetobacter wanghuae (Prokaryotes > Bacteria > other Gammaproteobacteria > Acinetobacter)
Genes are placed on KEGG's reference pathway by orthology. The organism may not use every step.

[Reaction sequence 1]
Step 1: UDP-N-acetyl-alpha-D-glucosamine => UDP-N-acetyl-2-amino-2-deoxy-D-glucuronate. UDP-N-acetyl-alpha-D-glucosamine + 2 NAD+ + H2O <=> UDP-N-acetyl-2-amino-2-deoxy-D-glucuronate + 2 NADH + 2 H+ (R00421, EC 1.1.1.136). Catalysed by UDP-N-acetyl-D-glucosamine/UDP-N-acetyl-D-galactosamine dehydrogenase: tviB (GFH30_12915).
Step 2: UDP-N-acetyl-2-amino-2-deoxy-D-glucuronate <=> UDP-N-acetyl-D-galactosaminuronic acid (R08706, EC 5.1.3.45). Catalysed by UDP-N-acetylglucosamine/UDP-N-acetyl-alpha-D-glucosaminouronate 4-epimerase: tviC (GFH30_12910).
Step 3: From the substrate of step 1: UDP-N-acetyl-alpha-D-glucosamine <=> UDP-N-acetyl-D-galactosamine (R00418, EC 5.1.3.7). Catalysed by UDP-N-acetylglucosamine/UDP-N-acetyl-alpha-D-glucosaminouronate 4-epimerase: tviC.
Step 4: UDP-N-acetyl-D-galactosamine => UDP-N-acetyl-D-galactosaminuronic acid. UDP-N-acetyl-D-galactosamine + 2 NAD+ + H2O <=> UDP-N-acetyl-D-galactosaminuronic acid + 2 NADH + 2 H+ (R06894, EC 1.1.1.-). Catalysed by UDP-N-acetyl-D-glucosamine/UDP-N-acetyl-D-galactosamine dehydrogenase: tviB.

[Further reactions]
  UDP-glucose => UDP-glucuronate. UDP-glucose + H2O + 2 NAD+ <=> UDP-glucuronate + 2 NADH + 2 H+ (R00286, EC 1.1.1.22). Catalysed by UDPglucose 6-dehydrogenase: GFH30_12805, GFH30_12845.
  D-Mannose 1-phosphate <=> GDP-mannose. GTP + D-Mannose 1-phosphate <=> Diphosphate + GDP-mannose (R00885, EC 2.7.7.13). Catalysed by mannose-1-phosphate guanylyltransferase: GFH30_12820.
  D-Glucose 1-phosphate <=> UDP-glucose. UTP + D-Glucose 1-phosphate <=> Diphosphate + UDP-glucose (R00289, EC 2.7.7.9). Catalysed by UTP--glucose-1-phosphate uridylyltransferase: galU (GFH30_12810).
  N-Acetyl-alpha-D-glucosamine 1-phosphate => UDP-N-acetyl-alpha-D-glucosamine. UTP + N-Acetyl-alpha-D-glucosamine 1-phosphate <=> Diphosphate + UDP-N-acetyl-alpha-D-glucosamine (R00416, EC 2.7.7.23). Catalysed by bifunctional UDP-N-acetylglucosamine pyrophosphorylase / glucosamine-1-phosphate N-acetyltransferase: glmU (GFH30_12775).

[Other genes on the map]
  GFH30_06505: NAD-dependent epimerase/dehydratase family protein [K01784; EC 5.1.3.2]
  galE (GFH30_12795): UDP-glucose 4-epimerase GalE [K01784; EC 5.1.3.2]
  GFH30_12785: phosphomannomutase CpsG [K01840; EC 5.4.2.8]

This pathway is O-Antigen nucleotide sugar biosynthesis - Acinetobacter wanghuae.
KEGG pathway awg00541
Class: Metabolism > Glycan biosynthesis and metabolism

[Modules complete in this genome]
  CMP-KDO biosynthesis, ribulose-5P => CMP-KDO (M00063)
  UDP-GalNAcA biosynthesis, UDP-GlcNAc => UDP-GalNAcA (M01036)
